# Cell cycle organisation > mitosis and meiosis > metaphase to anaphase transition > Anaphase-Promoting Complex/Cyclosome (APC/C)-dependent ubiquitination > APC/C E3 ubiquitin protein ligase complex > platform subcomplex > component APC1

Organism: Trochodendron aralioides
Source: MapMan bin assignment (PLAZA 5.0)

Genes assigned to this bin (1):
- TAR623G0495

Identifier: 13.3.3.1.1.1.1
Parent bin: Cell cycle organisation > mitosis and meiosis > metaphase to anaphase transition > Anaphase-Promoting Complex/Cyclosome (APC/C)-dependent ubiquitination > APC/C E3 ubiquitin protein ligase complex > platform subcomplex
